One subsystem of EMBL GEMs Bacillus shacheensis HNA 14, a genome-scale metabolic model of Bacillus shacheensis HNA 14: 65 reactions and 2 genes.
The model file names no subsystems; reactions are grouped by the subsystem or pathway that their identifiers have in BiGG, VMH, KEGG or MetaCyc, so a group may be only a fragment of its pathway.

reaction | equation | compartment | EC | gene rule | PMID
LalaDgluMdap (tripeptide) transport via diffusion (extracellular to periplasm) | L-alanine-D-glutamate-meso-2,6-diaminoheptanedioate [extracellular space] <=> L-alanine-D-glutamate-meso-2,6-diaminoheptanedioate [periplasm] | several | - | - | -
LalaDgluMdapDala (pentapeptide) transport via diffusion (extracellular to periplasm) | L-alanine-D-glutamate-meso-2,6-diaminoheptanedioate-D-alanine [extracellular space] <=> L-alanine-D-glutamate-meso-2,6-diaminoheptanedioate-D-alanine [periplasm] | several | - | - | -
N-Acetyl-D-glucosamine transport via diffusion (extracellular to periplasm) | N-Acetyl-D-glucosamine [extracellular space] <=> N-Acetyl-D-glucosamine [periplasm] | several | - | - | -
Acetate transport via diffusion (extracellular to periplasm) | Acetate [extracellular space] <=> Acetate [periplasm] | several | - | WP_059105651.1 | -
D-alanyl-D-alanine (DalaDala) transport via diffusion (extracellular to periplasm) | D-Alanyl-D-alanine [extracellular space] <=> D-Alanyl-D-alanine [periplasm] | several | - | - | -
GlcNAc-anhMurNAc transport via diffusion (extracellular to periplasm) | N-Acetyl-D-glucosamine(anhydrous)N-Acetylmuramic acid [extracellular space] <=> N-Acetyl-D-glucosamine(anhydrous)N-Acetylmuramic acid [periplasm] | several | - | - | -
L-arginine transport via diffusion (extracellular to periplasm) | L-Arginine [extracellular space] <=> L-Arginine [periplasm] | several | - | - | -
L-aspartate transport via diffusion (extracellular to periplasm) | L-Aspartate [extracellular space] <=> L-Aspartate [periplasm] | several | - | - | -
Butyrate transport via diffusion (extracellular to periplasm) | Butyrate (n-C4:0) [extracellular space] <=> Butyrate (n-C4:0) [periplasm] | several | - | WP_059105651.1 | -
Calcium (Ca+2) transport via diffusion (extracellular to periplasm) | Calcium [extracellular space] <=> Calcium [periplasm] | several | 3.6.3.8 | WP_059105651.1 | -
Choline transport via diffusion (extracellular to periplasm) | Choline [extracellular space] <=> Choline [periplasm] | several | - | - | -
Chloride (Cl-1) transport via diffusion (extracellular to periplasm) | Chloride [extracellular space] <=> Chloride [periplasm] | several | - | WP_059105651.1 | -
CO2 transport via diffusion (extracellular to periplasm) | CO2 [extracellular space] <=> CO2 [periplasm] | several | - | WP_059105651.1 | -
L-carnitine transport via diffusion (extracellular to periplasm) | L-Carnitine [extracellular space] <=> L-Carnitine [periplasm] | several | - | - | -
Copper (Cu+2) transport via diffusion (extracellular to periplasm) | Cu2+ [extracellular space] <=> Cu2+ [periplasm] | several | - | WP_059105651.1 | -
Copper (Cu+1) transport via diffusion (extracellular to periplasm) | Cu+ [extracellular space] <=> Cu+ [periplasm] | several | - | WP_059105651.1 | -
D-Alanine transport via diffusion (extracellular to periplasm) | D-Alanine [extracellular space] <=> D-Alanine [periplasm] | several | - | - | -
D-arabinose transport via diffusion (extracellular to periplasm) | D Arabinose [extracellular space] <=> D Arabinose [periplasm] | several | - | WP_059105667.1 | -
Decanoate transport via diffusion (extracellular to periplasm) | Decanoate (n-C10:0) [extracellular space] <=> Decanoate (n-C10:0) [periplasm] | several | - | - | -
Ethanol transport via diffusion (extracellular to periplasm) | Ethanol [extracellular space] <=> Ethanol [periplasm] | several | - | WP_059105651.1 | -
Iron (II) transport via diffusion (extracellular to periplasm) | Fe2+ [extracellular space] <=> Fe2+ [periplasm] | several | - | WP_059105651.1 | -
Iron (III) transport via diffusion (extracellular to periplasm) | Fe3+ [extracellular space] <=> Fe3+ [periplasm] | several | - | WP_059105651.1 | -
Formate transport via diffusion (extracellular to periplasm) | Formate [extracellular space] <=> Formate [periplasm] | several | - | WP_059105651.1 | -
D-fructose transport via diffusion (extracellular to periplasm) | D-Fructose [extracellular space] <=> D-Fructose [periplasm] | several | - | - | -
D-galacturonate transport via diffusion (extracellular to periplasm) | D-Galacturonate [extracellular space] <=> D-Galacturonate [periplasm] | several | - | WP_059105651.1 | -
Glucose transport via diffusion (extracellular to periplasm) | D-Glucose [extracellular space] <=> D-Glucose [periplasm] | several | - | - | -
D-glucuronat transport via diffusion (extracellular to periplasm) | D-Glucuronate [extracellular space] <=> D-Glucuronate [periplasm] | several | - | WP_059105651.1 | -
Glycerol transport via diffusion (extracellular to periplasm) | Glycerol [extracellular space] <=> Glycerol [periplasm] | several | - | WP_059105651.1 | -
H2O transport via diffusion (extracellular to periplasm) | H2O [extracellular space] <=> H2O [periplasm] | several | - | WP_059105651.1 (can also be spontaneous) | -
H2s transport via diffusion (extracellular to periplasm) | Hydrogen sulfide [extracellular space] <=> Hydrogen sulfide [periplasm] | several | - | - | -
Hydrogen transport via diffusion (extracellular to periplasm) | H2 [extracellular space] <=> H2 [periplasm] | several | - | WP_059105651.1 | -
Proton transport via diffusion (extracellular to periplasm) | H+ [extracellular space] <=> H+ [periplasm] | several | - | WP_059105651.1 | -
Hypoxanthine transport via diffusion (extracellular to periplasm) | Hypoxanthine [extracellular space] <=> Hypoxanthine [periplasm] | several | - | WP_059105651.1 | -
L-idonate transport via diffusion (extracellular to periplasm) | L-Idonate [extracellular space] <=> L-Idonate [periplasm] | several | - | - | -
L-isoleucine transport via diffusion (extracellular to periplasm) | L-Isoleucine [extracellular space] <=> L-Isoleucine [periplasm] | several | - | WP_059105651.1 | -
Potassium transport via diffusion (extracellular to periplasm) | Potassium [extracellular space] <=> Potassium [periplasm] | several | - | WP_059105651.1 | -
Lactose transport via diffusion (extracellular to periplasm) | Lactose [extracellular space] <=> Lactose [periplasm] | several | - | - | -
L-leucine transport via diffusion (extracellular to periplasm) | L-Leucine [extracellular space] <=> L-Leucine [periplasm] | several | - | WP_059105651.1 | -
L-lysine transport via diffusion (extracellular to periplasm) | L-Lysine [extracellular space] <=> L-Lysine [periplasm] | several | - | WP_059105651.1 | -
2-O-alpha-mannosyl-D-glycerate transport via diffusion (extracellular to periplasm) | 2(alpha-D-Mannosyl)-D-glycerate [extracellular space] <=> 2(alpha-D-Mannosyl)-D-glycerate [periplasm] | several | - | - | -
Melibiose transport via diffusion (extracellular to periplasm) | Melibiose [extracellular space] <=> Melibiose [periplasm] | several | - | - | -
Methanol transport via diffusion (extracellular to periplasm) | Methanol [extracellular space] <=> Methanol [periplasm] | several | - | WP_059105651.1 | -
Magnesium (Mg+2) transport via diffusion (extracellular to periplasm) | Magnesium [extracellular space] <=> Magnesium [periplasm] | several | - | WP_059105651.1 | -
Manganese (Mn+2) transport via diffusion (extracellular to periplasm) | Mn2+ [extracellular space] <=> Mn2+ [periplasm] | several | - | WP_059105651.1 | -
Methanesulfonate transport via diffusion (extracellular to periplasm) | Methanesulfonate [extracellular space] <=> Methanesulfonate [periplasm] | several | - | WP_059105651.1 | -
Sodium transport via diffusion (extracellular to periplasm) | Sodium [extracellular space] <=> Sodium [periplasm] | several | - | WP_059105651.1 | -
Ammonia transport via diffusion (extracellular to periplasm) | Ammonium [extracellular space] <=> Ammonium [periplasm] | several | - | WP_059105651.1 (can also be spontaneous) | -
Nickel transport via diffusion (extracellular to periplasm) | Nickel [extracellular space] <=> Nickel [periplasm] | several | - | WP_059105651.1 | -
Nitrite transport via diffusion (extracellular to periplasm) | Nitrite [extracellular space] <=> Nitrite [periplasm] | several | - | WP_059105651.1 | -
Nitrate transport via diffusion (extracellular to periplasm) | Nitrate [extracellular space] <=> Nitrate [periplasm] | several | - | WP_059105651.1 | -
Octanoate transport via diffusion (extracellular to periplasm) | Octanoate (n-C8:0) [extracellular space] <=> Octanoate (n-C8:0) [periplasm] | several | - | - | -
Phosphate transport via diffusion (extracellular to periplasm) | Phosphate [extracellular space] <=> Phosphate [periplasm] | several | - | WP_059105651.1 | -
Pantothenate transport via diffusion (extracellular to periplasm) | (R)-Pantothenate [extracellular space] <=> (R)-Pantothenate [periplasm] | several | - | - | -
Propionate transport via diffusion | Propionate (n-C3:0) [extracellular space] <=> Propionate (n-C3:0) [periplasm] | several | - | WP_059105651.1 | -
L-proline transport via diffusion (extracellular to periplasm) | L-Proline [extracellular space] <=> L-Proline [periplasm] | several | - | - | -
Putrescine transport via diffusion (extracellular to periplasm) | Putrescine [extracellular space] <=> Putrescine [periplasm] | several | - | - | -
Pyruvate transport via diffusion (extracellular to periplasm) | Pyruvate [extracellular space] <=> Pyruvate [periplasm] | several | - | WP_059105651.1 | -
Raffinose transport transport via diffusion extracellular to periplasm | Raffinose [extracellular space] <=> Raffinose [periplasm] | several | - | WP_059105667.1 | -
Sulfite transport via diffusion (extracellular to periplasm) | Sulfite [extracellular space] <=> Sulfite [periplasm] | several | - | WP_059105651.1 | -
Sulfate transport via diffusion (extracellular to periplasm) | Sulfate [extracellular space] <=> Sulfate [periplasm] | several | - | WP_059105651.1 | -
Taurine transport via diffusion (extracellular to periplasm) | Taurine [extracellular space] <=> Taurine [periplasm] | several | - | WP_059105651.1 | -
Thiosulfate transport via diffusion (extracellular to periplasm) | Thiosulfate [extracellular space] <=> Thiosulfate [periplasm] | several | - | WP_059105651.1 | -
L-valine transport via diffusion (extracellular to periplasm) | L-Valine [extracellular space] <=> L-Valine [periplasm] | several | - | WP_059105651.1 | -
D-xylose transport via diffusion (extracellular to periplasm) | D-Xylose [extracellular space] <=> D-Xylose [periplasm] | several | - | - | -
L-xylulose transport via diffusion (extracellular to periplasm) | L-Xylulose [extracellular space] <=> L-Xylulose [periplasm] | several | - | - | -

Subsystem: Transport, Outer Membrane Porin